Organism: Homo sapiens

Predicted complexes listed under this subunit:
1. ZNF45, [this subunit] [hu.MAP2, hu.MAP3]

Subunit: ZNF169